Propanoate degradation in Frankia canadensis

Class: Organic acid metabolism. Proteins placed by automatic annotation (unreviewed entries).

Member: aconitate hydratase (EC 4.2.1.3). Genes: citB (FRACA_3260002, A0A2I2KUQ0)
  citrate = D-threo-isocitrate [RHEA:10336]
Member: 3-isopropylmalate dehydratase (EC 4.2.1.33). Genes: leuC (FRACA_110034, A0A2I2KJ86)
  (2R,3S)-3-isopropylmalate = (2S)-2-isopropylmalate [RHEA:32287]
